Target: CHRDL2
Organism: Homo sapiens
Evidence: text mining, prediction, high-throughput screens or automatic expansion of pathway diagrams; not curated as such by hand
Identifier: Q6WN34
Protein name: Chordin-like protein 2

Text-mined or predicted regulation:
Transcription factors without a cited paper, each regulates transcription of CHRDL2: CEBPA, CTCF, EGR1, FOXA1, GATA3, HNF4A, STAT1 [PAZAR, DoRothEA confidence D]; TFAP2C [HOCOMOCO, PAZAR, DoRothEA confidence C]

Intercellular roles and location: extracellular, intracellular, ligand, secreted